Zeatin biosynthesis in Stenotrophomonas maltophilia ATCC 19867
Subsystem of AGORA2 Stenotrophomonas maltophilia ATCC 19867, a genome-scale metabolic model of Stenotrophomonas maltophilia ATCC 19867, version 2.01. It holds 3 reactions and 2 genes.

- ATP + Dimethylallyl diphosphate + H+ <=> Isopentenyladenosine-5-triphosphate + Diphosphate in the cytosol. 2-Isopentenyl-diphosphate:ATP delta2-isopentenyltransferase, encoded by folP [G370_RS0100710] or folP [WP_019658869.1].
- O-Acetyl-L-serine + trans-Zeatin <=> Acetate + H+ + Lupinate in the cytosol. O-Acetyl-L-serine acetate-lyase (adding N6-substituted adenine), encoded by G370_RS0104700 [WP_019659572.1].
- ADP + Dimethylallyl diphosphate + H+ <=> Isopnetenyladenosine-5-diphosphate + Diphosphate in the cytosol. 2-Isopentenyl-diphosphate:ADP delta2-isopentenyltransferase, encoded by folP [WP_019658869.1] or folP [G370_RS0100710].